Phenylalanine metabolism - Bombyx mandarina (wild silkworm)
KEGG pathway bman00360
Organism: Bombyx mandarina (wild silkworm) (Eukaryotes > Animals > Insects > Lepidoptera)
Derived from the reference map by orthology, which does not show that the pathway is active here.
Class: Metabolism > Amino acid metabolism

## Reactions
- Phenylpyruvate <=> L-Phenylalanine. L-Phenylalanine + 2-Oxoglutarate <=> Phenylpyruvate + L-Glutamate (R00694, EC 2.6.1.1, 2.6.1.5). Catalysed by tyrosine aminotransferase: Tat (114248338); aspartate aminotransferase, cytoplasmic: Got1 (114249957); aspartate aminotransferase, mitochondrial: Got2 (114246052).
- Phenylacetaldehyde <=> Phenylacetic acid. Phenylacetaldehyde + NAD+ + H2O <=> Phenylacetic acid + NADH + H+ (R02536, EC 1.2.1.5). Catalysed by aldehyde dehydrogenase (NAD(P)+): 114239410.
- Phenylacetaldehyde <=> Phenylacetic acid. Phenylacetaldehyde + NADP+ + H2O <=> Phenylacetic acid + NADPH + H+ (R02537, EC 1.2.1.5). Catalysed by aldehyde dehydrogenase (NAD(P)+): 114239410.
- Phenylpyruvate <=> 2-Hydroxy-3-phenylpropenoate (R01378, EC 5.3.2.1). Catalysed by phenylpyruvate tautomerase: Mif (114246772), 114247038.
- L-Phenylalanine => Phenethylamine. L-Phenylalanine <=> Phenethylamine + CO2 (R00699, EC 4.1.1.28). Catalysed by aromatic-L-amino-acid/L-tryptophan decarboxylase: 114248386, 114252062.
- L-Phenylalanine => L-Tyrosine. Tetrahydrobiopterin + L-Phenylalanine + Oxygen <=> Dihydrobiopterin + L-Tyrosine + H2O (R01795, EC 1.14.16.1). Catalysed by phenylalanine-4-hydroxylase: PAH (114240431).
